# Protein biosynthesis > ribosome biogenesis > large ribosomal subunit (LSU) > LSU proteome > component RPP2

Organism: Schrenkiella parvula
Source: MapMan bin assignment (PLAZA 5.0)

Genes assigned to this bin (5):
- Sp4g10510
- Sp7g02060
- Sp5g16620
- Sp2g17260
- Sp4g10490

Identifier: 17.1.2.1.47
Parent bin: Protein biosynthesis > ribosome biogenesis > large ribosomal subunit (LSU) > LSU proteome
